EMBL GEMs Sphingomonas indica Dd16: Folate Metabolism
Organism: Sphingomonas indica Dd16
12 reactions and 8 genes.
The model file names no subsystems; reactions are grouped by the subsystem or pathway that their identifiers have in BiGG, VMH, KEGG or MetaCyc, so a group may be only a fragment of its pathway.

- Glycolaldehyde + H2O + NAD+ => Glycolate + 2 H+ + NADH in the cytosol. Glycolaldehyde dehydrogenase (EC 1.2.1.21), encoded by WP_085219403.1.
- ATP + 2 Amino 4 hydroxy 6 hydroxymethyl 7 8 dihydropteridine => AMP + H+ + 2 Amino 4 hydroxy 6 hydroxymethyl 7 8 dihydropteridine diphosphate in the cytosol. 2-amino-4-hydroxy-6-hydroxymethyldihydropteridine diphosphokinase, encoded by WP_085217168.1.
- 4-Aminobenzoate + 2 Amino 4 hydroxy 6 hydroxymethyl 7 8 dihydropteridine diphosphate => Dihydropteroate + Diphosphate in the cytosol. Dihydropteroate synthase (EC 2.5.1.15), encoded by WP_085217168.1 or WP_085218519.1.
- 5,10-Methylenetetrahydrofolate + NADP+ <=> 5,10-Methenyltetrahydrofolate + NADPH in the cytosol. Methylenetetrahydrofolate dehydrogenase (NADP) (EC 1.5.1.5), encoded by WP_085218201.1.
- H2O + 5,10-Methenyltetrahydrofolate <=> 10-Formyltetrahydrofolate + H+ in the cytosol. Methenyltetrahydrofolate cyclohydrolase (EC 3.5.4.9), encoded by WP_085218201.1.
- H2O + 5,10-Methenyltetrahydrofolate => 5-Formyltetrahydrofolate + H+ in the cytosol. Tetrahydrofolate aminomethyltransferase (EC 2.1.2.10), encoded by WP_085217158.1.
- 5-Formyltetrahydrofolate + ATP => ADP + 5,10-Methenyltetrahydrofolate + Phosphate in the cytosol. 5 formethyltetrahydrofolate cyclo ligase (EC 6.3.3.2), encoded by WP_085216985.1.
- 5-Formyltetrahydrofolate + L-Glutamate + H+ => 5,6,7,8-Tetrahydrofolate + N-Formyl-L-glutamate in the cytosol. 5-Formyltetrahydrofolate (EC 2.1.2.5), no gene assigned.
- 2 H+ + 5,10-Methylenetetrahydrofolate + NADH => 5-Methyltetrahydrofolate + NAD+ in the cytosol. 5,10-methylenetetrahydrofolate reductase (NADH) (EC 1.5.1.20), encoded by WP_085217822.1.
- H+ + 5,10-Methylenetetrahydrofolate + NADH => 5-Methyltetrahydrofolate + NAD+ in the cytosol. 5,10-methylenetetrahydrofolate reductase (NADH) (EC 1.5.1.20), encoded by WP_085217822.1.
- 7,8-Dihydrofolate + NADP+ <=> NADPH + Folate in the cytosol. Dihydrofolate reductase, no gene assigned.
- NADPH + Folate => 7,8-Dihydrofolate + NADP+ in the cytosol. Folate reductase (EC 1.5.1.3), encoded by WP_085218382.1.

Genes: WP_085217168.1, WP_085218519.1, WP_085218382.1, WP_085216985.1, WP_085219403.1, WP_085218201.1, WP_085217822.1, WP_085217158.1